Valine, leucine and isoleucine degradation - Novipirellula sp. SH528
KEGG pathway novi00280
Organism: Novipirellula sp. SH528 (Prokaryotes > Bacteria > Planctomycetota > Novipirellula)
Derived from the reference map by orthology, which does not show that the pathway is active here.
Only part of this genome's gene assignments is listed here.
Class: Metabolism > Amino acid metabolism

Reactions:
- Enzyme N6-(dihydrolipoyl)lysine => Enzyme N6-(lipoyl)lysine. Enzyme N6-(dihydrolipoyl)lysine + NAD+ <=> Enzyme N6-(lipoyl)lysine + NADH + H+ (R07618, EC 1.8.1.4). Catalysed by dihydrolipoyl dehydrogenase: lpdA (SH528x_000547), lpdA (SH528x_001321).
- (R)-Methylmalonyl-CoA <=> Succinyl-CoA (R00833, EC 5.4.99.2). Catalysed by methylmalonyl-CoA mutase: scpA (SH528x_004048).
